L-serine biosynthesis in Tsukamurella spumae

Class: Amino-acid biosynthesis. Proteins placed by automatic annotation (unreviewed entries).

Sub-pathway: L-serine from 3-phospho-D-glycerate
Step 1 of 3: phosphoglycerate dehydrogenase (EC 1.1.1.95); 2-oxoglutarate reductase (EC 1.1.1.399). Genes: HF999_21715 (A0A846X7B1)
  (2R)-3-phosphoglycerate + NAD(+) = 3-phosphooxypyruvate + NADH + H(+) [RHEA:12641]
  (R)-2-hydroxyglutarate + NAD(+) = 2-oxoglutarate + NADH + H(+) [RHEA:49612]
Step 2 of 3: phosphoserine transaminase (EC 2.6.1.52). Genes: serC (HF999_20205, A0A846X6F8)
  O-phospho-L-serine + 2-oxoglutarate = 3-phosphooxypyruvate + L-glutamate [RHEA:14329]
  4-(phosphooxy)-L-threonine + 2-oxoglutarate = (R)-3-hydroxy-2-oxo-4-phosphooxybutanoate + L-glutamate [RHEA:16573]
Step 3 of 3: phosphoserine phosphatase (EC 3.1.3.3). Genes: serB (HF999_14455, A0A846X4R2)
  O-phospho-L-serine + H2O = L-serine + phosphate [RHEA:21208]
  O-phospho-D-serine + H2O = D-serine + phosphate [RHEA:24873]
